Carbohydrate-active enzymes of one genome, by CAZy family (locus or protein name [GenBank protein]).
Glycoside Hydrolases (GH) in 3 proteins; GlycosylTransferases (GT) in 8 proteins; Carbohydrate-Binding Modules (CBM) in 1 proteins

GH15 (1): Dehly_0888 [ADJ26190.1]
GH38 (1): Dehly_0392 [ADJ25711.1]
GT2 (2): Dehly_0394 [ADJ25713.1]; Dehly_0597 [ADJ25909.1]
GT4 (2): Dehly_0335 [ADJ25655.1]; Dehly_0527 [ADJ25840.1]
GT5 (1): Dehly_0957 [ADJ26258.1]
GT35 (1): Dehly_0596 [ADJ25908.1]
GT39 (1): Dehly_1537 [ADJ26818.1]
GT55 (1): Dehly_0877 [ADJ26179.1]
CBM48+GH13 (1): Dehly_0595 [ADJ25907.1]

Together, these records describe Dehalogenimonas lykanthroporepellens BL-DC-9.